# Taurine and hypotaurine metabolism - Kyrpidia tusciae
KEGG pathway bts00430
Organism: Kyrpidia tusciae (Prokaryotes > Bacteria > Bacilli > Kyrpidia)
Projected from a reference pathway through KEGG orthologs, so not all of it need apply to this organism.
Class: Metabolism > Metabolism of other amino acids

[Reactions]
L-Glutamate => 2-Oxoglutarate. L-Glutamate + NAD+ + H2O <=> 2-Oxoglutarate + Ammonia + NADH + H+ (R00243, EC 1.4.1.2). Catalysed by glutamate dehydrogenase: Btus_1982, Btus_2374, Btus_1781.
Taurine => 5-L-Glutamyl-taurine. (5-L-Glutamyl)-peptide + Taurine <=> Peptide + 5-L-Glutamyl-taurine (R01687, EC 2.3.2.2). Catalysed by gamma-glutamyltranspeptidase / glutathione hydrolase: Btus_1627.
Taurine + Pyruvate <=> Sulfoacetaldehyde + L-Alanine (R05652, EC 2.6.1.77). Catalysed by taurine-pyruvate aminotransferase: Btus_3087.
L-Alanine <=> Pyruvate. L-Alanine + NAD+ + H2O <=> Pyruvate + Ammonia + NADH + H+ (R00396, EC 1.4.1.1). Catalysed by alanine dehydrogenase: Btus_3088, Btus_1322.
